# Slc12a4
Organism: Rattus norvegicus (translated from human by orthology)
Evidence: text mining, prediction, high-throughput screens or automatic expansion of pathway diagrams; not curated as such by hand
Identifier: Q63632
Protein name: Solute carrier family 12 member 4

Text-mined or predicted regulation:
- Transcription factors without a cited paper, each regulates transcription of Slc12a4: A0A8I5ZMQ8, A6IHU9, E2f4, Egr1, Esr1, Hnf4a, Zfp263 [PAZAR, DoRothEA confidence D]; Arid2, Mynn [ReMap, DoRothEA confidence D]; Srebf1 [JASPAR, ReMap, DoRothEA confidence C]; Tfap2c [HOCOMOCO, PAZAR, DoRothEA confidence C]; Tp53 [PAZAR, ReMap, DoRothEA confidence B]; Zbtb7a [ENCODE-proximal]